Organism: Homo sapiens

Components:
- ZC3HC1 (Zinc finger C3HC-type protein 1, UniProt Q86WB0)
- TPPP3 (Tubulin polymerization-promoting protein family member 3, UniProt Q9BW30)
- RNF39 (RING finger protein 39, UniProt Q9H2S5)

hu.MAP: huMAP3_11799.1
Evidence: machine learning method evidence used in automatic assertion (ECO:0008004)

Complex: Predicted complex RNF39-TPPP3-ZC3HC1
Complex Portal accession: CPX-18025